One subsystem of EMBL GEMs Borrelia hermsii HS1, a genome-scale metabolic model of Borrelia hermsii HS1: 11 reactions and 4 genes.
The model file names no subsystems; reactions are grouped by the subsystem or pathway that their identifiers have in BiGG, VMH, KEGG or MetaCyc, so a group may be only a fragment of its pathway.

- H2O + Two linked disacharide pentapeptide and tripeptide murein units (uncrosslinked, middle of chain) -> D-Alanine + Two linked disacharide tetrapeptide and tripeptide murein units (uncrosslinked, middle of chain) in the periplasm. Murein D,D-carboxypeptidase (murein5p3p) (periplasm) (EC 3.4.16.4), encoded by WP_012422360.1.
- 2 Undecaprenyl-diphospho-N-acetylmuramoyl-(N-acetylglucosamine)-L-ala-D-glu-meso-2,6-diaminopimeloyl-D-ala-D-ala [cytosol] -> 2 H+ [cytosol] + 2 Undecaprenyl diphosphate [cytosol] + Two linked disacharide pentapeptide murein units (uncrosslinked, middle of chain) [periplasm]. Murein polymerizing transglycosylase, encoded by K9R62_RS05865 or WP_080598012.1.
- Two linked disacharide pentapeptide murein units (uncrosslinked, middle of chain) -> D-Alanine + Two disacharide linked murein units, pentapeptide crosslinked tetrapeptide (A2pm->D-ala) (middle of chain) in the periplasm. Murein crosslinking transpeptidase 1A:(A2pm->D-ala) (periplasm), encoded by mrdA.
- H2O + Two disacharide linked murein units, pentapeptide crosslinked tetrapeptide (A2pm->D-ala) (middle of chain) -> D-Alanine + Two disacharide linked murein units, tetrapeptide corsslinked tetrapeptide (A2pm->D-ala) (middle of chain) in the periplasm. Murein D,D-carboxypeptidase (murein5px4p) (periplasm) (EC 3.4.16.4), encoded by WP_012422360.1.
- Two linked disacharide pentapeptide murein units (uncrosslinked, middle of chain) -> D-Alanyl-D-alanine + Two disacharide linked murein units, pentapeptide corsslinked tripeptide (A2pm->A2pm) (middle of chain) in the periplasm. Murein crosslinking transpeptidase 1B:(A2pm->A2pm) (periplasm), encoded by mrdA.
- H2O + Two disacharide linked murein units, pentapeptide corsslinked tripeptide (A2pm->A2pm) (middle of chain) -> D-Alanyl-D-alanine + Two disacharide linked murein units, tripeptide crosslinked tripeptide (A2pm->A2pm) (middle of chain) in the periplasm. Murein L,D-carboxypeptidase (murein5px3p) (periplasm) (EC 3.4.17.13), no gene assigned.
- H2O + Two linked disacharide pentapeptide murein units (uncrosslinked, middle of chain) -> D-Alanine + Two linked disacharide pentapeptide and tetrapeptide murein units (uncrosslinked, middle of chain) in the periplasm. Murein D,D-carboxypeptidase (murein5p5p) (periplasm) (EC 3.4.16.4), encoded by WP_012422360.1.
- H2O + Two linked disacharide pentapeptide and tetrapeptide murein units (uncrosslinked, middle of chain) -> D-Alanine + Two linked disacharide tetrapeptide murein units (uncrosslinked, middle of chain) in the periplasm. Murein D,D-carboxypeptidase (murein5p4p) (periplasm) (EC 3.4.16.4), encoded by WP_012422360.1.
- Undecaprenyl-diphospho-N-acetylmuramoyl-(N-acetylglucosamine)-L-ala-D-glu-meso-2,6-diaminopimeloyl-D-ala-D-ala [cytosol] + Two linked disacharide pentapeptide murein units (uncrosslinked, middle of chain) [periplasm] -> H+ [cytosol] + Undecaprenyl diphosphate [cytosol] + Three linked disacharide pentapeptide murein units (uncrosslinked, middle of chain) [periplasm]. Murein polymerizing transglycosylase 2 (three linked units), no gene assigned.
- Three linked disacharide pentapeptide murein units (uncrosslinked, middle of chain) -> 2 D-Alanine + Three disacharide linked murein units (pentapeptide crosslinked tetrapeptide (A2pm->D-ala) tetrapeptide corsslinked tetrapeptide (A2pm->D-ala)) (middle of chain) in the periplasm. Murein crosslinking transpeptidase 1A:(A2pm->D-ala) (periplasm), encoded by mrdA.
- H2O + Three disacharide linked murein units (pentapeptide crosslinked tetrapeptide (A2pm->D-ala) tetrapeptide corsslinked tetrapeptide (A2pm->D-ala)) (middle of chain) -> D-Alanine + Three disacharide linked murein units (tetrapeptide crosslinked tetrapeptide (A2pm->D-ala) & tetrapeptide corsslinked tetrapeptide (A2pm->D-ala)) (middle of chain) in the periplasm. Murein D,D-carboxypeptidase (murein5px4px4p) (periplasm) (EC 3.4.16.4), encoded by WP_012422360.1.

Subsystem: Murein Biosynthesis